One subsystem of Lachancea_thermotolerans (Yeast-Species-GEMs, models), a genome-scale metabolic model of Lachancea thermotolerans: 20 reactions and 13 genes.

1. aldehyde dehydrogenase (3-aminopropanal, NAD), EC 1.2.1.3
   3-aminopropanal + H2O + NAD -> beta-alanine + 2 H+ + NADH  (cytoplasm)
   Genes: HFD1 or ALD3 or ALD2

2. aldehyde dehydrogenase (acetaldehyde, NADP), EC 1.2.1.4
   acetaldehyde + H2O + NADP(+) -> acetate + 2 H+ + NADPH  (cytoplasm)
   Genes: ALD6

3. aldehyde dehydrogenase (acetylaldehyde, NAD), EC 1.2.1.5
   acetaldehyde + H2O + NAD -> acetate + 2 H+ + NADH  (mitochondrion)
   Genes: ALD4

4. aldehyde dehydrogenase (acetylaldehyde, NADP), EC 1.2.1.5
   acetaldehyde + H2O + NADP(+) -> acetate + 2 H+ + NADPH  (mitochondrion)
   Genes: ALD5 or ALD4

5. aldehyde dehydrogenase (indole-3-acetaldehyde, NAD), EC 1.2.1.5
   H2O + indol-3-ylacetaldehyde + NAD -> 2 H+ + indole-3-acetate + NADH  (mitochondrion)
   Genes: ALD4

6. aldehyde dehydrogenase (indole-3-acetaldehyde, NADP), EC 1.2.1.4
   H2O + indol-3-ylacetaldehyde + NADP(+) -> 2 H+ + indole-3-acetate + NADPH  (cytoplasm)
   Genes: ALD6

7. aldehyde dehydrogenase (indole-3-acetaldehyde, NADP), EC 1.2.1.5
   H2O + indol-3-ylacetaldehyde + NADP(+) -> 2 H+ + indole-3-acetate + NADPH  (mitochondrion)
   Genes: ALD5 or ALD4

8. aldehyde dehydrogenase (phenylacetaldehyde, NAD), EC 1.2.1.3
   H2O + NAD + phenylacetaldehyde -> 2 H+ + NADH + phenylacetic acid  (cytoplasm)
   Genes: ALD3 or ALD2

9. Aminobutyraldehyde dehydrogenase, EC 1.2.1.5
   4-aminobutanal + H2O + NAD -> gamma-aminobutyrate + 2 H+ + NADH  (mitochondrion)
   Genes: ALD4

10. ATP phosphoribosyltransferase, EC 2.4.2.17
   ATP + PRPP -> 5-phosphoribosyl-ATP + diphosphate  (cytoplasm)
   Genes: HIS1

11. phosphoribosyl-ATP pyrophosphatase, EC 1.1.1.23, 3.5.4.19, 3.6.1.31
   5-phosphoribosyl-ATP + H2O -> 1-(5-phosphoribosyl)-5'-AMP + diphosphate + H+  (cytoplasm)
   Genes: HIS4

12. phosphoribosyl-AMP cyclohydrolase, EC 1.1.1.23, 3.5.4.19, 3.6.1.31
   1-(5-phosphoribosyl)-5'-AMP + H2O -> 1-(5-phospho-D-ribosyl)-5-[(5-phospho-D-ribosylamino)methylideneamino]imidazole-4-carboxamide  (cytoplasm)
   Genes: HIS4

13. 1-(5-phosphoribosyl)-5-[(5-phosphoribosylamino)methylideneamino)imidazole-4-carboxamide isomerase, EC 5.3.1.16
   1-(5-phospho-D-ribosyl)-5-[(5-phospho-D-ribosylamino)methylideneamino]imidazole-4-carboxamide -> 5-[(5-phospho-1-deoxy-D-ribulos-1-ylamino)methylideneamino]-1-(5-phospho-D-ribosyl)imidazole-4-carboxamide  (cytoplasm)
   Genes: HIS6

14. Imidazole-glycerol-3-phosphate synthase, EC 2.4.2.-, 4.1.3.-
   5-[(5-phospho-1-deoxy-D-ribulos-1-ylamino)methylideneamino]-1-(5-phospho-D-ribosyl)imidazole-4-carboxamide + L-glutamine -> AICAR + D-erythro-1-(imidazol-4-yl)glycerol 3-phosphate + H+ + L-glutamate  (cytoplasm)
   Genes: HIS7

15. imidazoleglycerol-phosphate dehydratase, EC 4.2.1.19
   D-erythro-1-(imidazol-4-yl)glycerol 3-phosphate -> 3-(imidazol-4-yl)-2-oxopropyl dihydrogen phosphate + H2O  (cytoplasm)
   Genes: HIS3

16. histidinol-phosphate transaminase, EC 2.6.1.9
   3-(imidazol-4-yl)-2-oxopropyl dihydrogen phosphate + L-glutamate -> 2-oxoglutarate + L-histidinol phosphate  (cytoplasm)
   Genes: HIS5

17. histidinol-phosphatase, EC 3.1.3.15
   H2O + L-histidinol phosphate -> L-histidinol + phosphate  (cytoplasm)
   Genes: HIS2

18. histidinol dehydrogenase, EC 1.1.1.23, 3.5.4.19, 3.6.1.31
   H2O + L-histidinol + 2 NAD -> 3 H+ + L-histidine + 2 NADH  (cytoplasm)
   Genes: HIS4

19. acetaldehyde dehydrogenase, EC 1.2.1.3
   acetaldehyde + H2O + NAD -> acetate + H+ + NADH  (cytoplasm)
   Genes: HFD1 or ALD2 or ALD5 or ALD4

20. raffinose invertase, EC 5.3.1.16
   raffinose -> D-fructose + melibiose  (extracellular)
   Genes: HIS6

Genes: HIS6, HFD1, ALD3, ALD2, ALD6, ALD4, ALD5, HIS1, HIS4, HIS2, HIS5, HIS7, HIS3

Subsystem: Histidine metabolism